MapMan bin: Carbohydrate metabolism > oligosaccharide metabolism
Species: Triticum aestivum
Database: MapMan bin assignment (PLAZA 5.0)
Identifier: 3.4
Parent bin: Carbohydrate metabolism
Child terms with annotated genes: Carbohydrate metabolism > oligosaccharide metabolism > galactinol synthase (14); Carbohydrate metabolism > oligosaccharide metabolism > raffinose synthase (3); Carbohydrate metabolism > oligosaccharide metabolism > stachyose synthase (2); Carbohydrate metabolism > oligosaccharide metabolism > raffinose alpha-galactosidase (3); Carbohydrate metabolism > oligosaccharide metabolism > galactinol-sucrose galactosyltransferase (6)

Carbohydrate metabolism > oligosaccharide metabolism > galactinol synthase (14):
- LOC100049041 (galactinol synthase 2)
- LOC123081900 (galactinol synthase 1)
- LOC123048636 (galactinol synthase 2)
- LOC123040542 (galactinol synthase 2)
- LOC123187415 (galactinol synthase 2)
- LOC123051455 (galactinol synthase 2)
- LOC123092305 (galactinol synthase 2)
- LOC123040540 (galactinol synthase 2-like)
- LOC123184670 (galactinol synthase 2)
- LOC123162065 (galactinol synthase 2-like)
- LOC123184669 (galactinol synthase 2)
- LOC123099951 (galactinol synthase 2)
- LOC100049040 (galactinol synthase 3)
- LOC123043587 (galactinol synthase 2)

Carbohydrate metabolism > oligosaccharide metabolism > raffinose synthase (3):
LOC123068778 LOC123077283 LOC123060270

Carbohydrate metabolism > oligosaccharide metabolism > stachyose synthase (2):
TraesCS1A03G1057200 TraesCS1D03G1020200

Carbohydrate metabolism > oligosaccharide metabolism > raffinose alpha-galactosidase (3):
- LOC100682404 (probable galactinol--sucrose galactosyltransferase 2)
- LOC123060420 (probable galactinol--sucrose galactosyltransferase 2)
- LOC123068960 (probable galactinol--sucrose galactosyltransferase 2)

Carbohydrate metabolism > oligosaccharide metabolism > galactinol-sucrose galactosyltransferase (6):
- LOC123149232 (probable galactinol--sucrose galactosyltransferase 6)
- LOC123159330 (probable galactinol--sucrose galactosyltransferase 6)
- LOC123150918 (probable galactinol--sucrose galactosyltransferase 1)
- LOC123160498 (probable galactinol--sucrose galactosyltransferase 1)
- LOC123166879 (probable galactinol--sucrose galactosyltransferase 1)
- LOC123165185 (probable galactinol--sucrose galactosyltransferase 6)
